Organism: Ceratophyllum demersum
Source: MapMan bin assignment (PLAZA 5.0)

Genes assigned to this bin (7):
CDE05G0846, CDE05G0377, CDE02G3465, CDE11G0375, CDE09G0416, CDE02G0440, CDE04G1570

MapMan bin: Solute transport > carrier-mediated transport > OPT family > iron chelator transporter (YSL)
Identifier: 24.2.10.1
Parent bin: Solute transport > carrier-mediated transport > OPT family
